Organism: Oryza sativa ssp. indica
Source: MapMan bin assignment (PLAZA 5.0)

Genes assigned to this bin (3):
- OsR498G0815624100.01
- OsR498G0305140800.01
- OsR498G0202859000.01

MapMan bin: Vesicle trafficking > post-Golgi trafficking > target membrane fusion > membrane fusion complexes > Qc-type SNARE components > SYP5-group component
Identifier: 22.3.5.1.4.1
Parent bin: Vesicle trafficking > post-Golgi trafficking > target membrane fusion > membrane fusion complexes > Qc-type SNARE components
